Cholesterol metabolism in Phocoena sinus

Class: Steroid metabolism. Proteins placed by automatic annotation (unreviewed entries).

Member: galactosylceramidase (EC 3.2.1.46); glucosylceramidase (EC 3.2.1.45). Genes: GBA1 (A0A8C9B1U9)
  a beta-D-galactosyl-(1<->1')-N-acylsphing-4-enine + H2O = D-galactose + an N-acylsphing-4-enine [RHEA:14297]
  a beta-D-glucosyl-(1<->1')-N-acylsphing-4-enine + H2O = an N-acylsphing-4-enine + D-glucose [RHEA:13269]
  a beta-D-glucosyl-(1<->1')-N-acylsphing-4-enine + cholesterol = cholesteryl 3-beta-D-glucoside + an N-acylsphing-4-enine [RHEA:58264]
  cholesteryl 3-beta-D-glucoside + H2O = cholesterol + D-glucose [RHEA:11956]
  1-(beta-D-galactosyl)-N-dodecanoylsphing-4-enine + cholesterol = cholesteryl 3-beta-D-galactoside + N-dodecanoylsphing-4-enine [RHEA:70255]
  a beta-D-galactosyl-(1<->1')-N-acylsphing-4-enine + cholesterol = cholesteryl 3-beta-D-galactoside + an N-acylsphing-4-enine [RHEA:70235]
  beta-D-glucosyl-N-(9Z-octadecenoyl)-sphing-4E-enine + cholesterol = N-(9Z-octadecenoyl)-sphing-4-enine + cholesteryl 3-beta-D-glucoside [RHEA:58324]
  beta-D-glucosyl-(1<->1)-N-octadecanoylsphing-4-enine + cholesterol = cholesteryl 3-beta-D-glucoside + N-octadecanoylsphing-4-enine [RHEA:70311]
  beta-D-xylosyl-(1<->1')-N-(9Z-octadecenoyl)-sphing-4-enine + cholesterol = cholesteryl 3-beta-D-xyloside + N-(9Z-octadecenoyl)-sphing-4-enine [RHEA:70251]
  beta-D-glucosyl-N-octanoylsphing-4E-enine + cholesterol = N-octanoylsphing-4-enine + cholesteryl 3-beta-D-glucoside [RHEA:70303]
  beta-D-glucosyl-(1<->1')-N-(15Z-tetracosenoyl)-sphing-4-enine + cholesterol = N-(15Z-tetracosenoyl)-sphing-4-enine + cholesteryl 3-beta-D-glucoside [RHEA:70315]
  a beta-D-xylosyl-(1<->1')-N-acylsphing-4-enine + cholesterol = cholesteryl 3-beta-D-xyloside + an N-acylsphing-4-enine [RHEA:70239]
  beta-D-glucosyl-N-dodecanoylsphing-4-enine + cholesterol = N-dodecanoylsphing-4-enine + cholesteryl 3-beta-D-glucoside [RHEA:70307]
Member: ferredoxin--NAD(P)(+) reductase (naphthalene dioxygenase ferredoxin-specific) (EC 1.18.1.7); ferredoxin--NADP(+) reductase (EC 1.18.1.2); adrenodoxin-NADP(+) reductase (EC 1.18.1.6). Genes: FDXR (A0A8C9E9W7)
  2 reduced [2Fe-2S]-[ferredoxin] + NADP(+) + H(+) = 2 oxidized [2Fe-2S]-[ferredoxin] + NADPH [RHEA:20125]
  2 reduced [adrenodoxin] + NADP(+) + H(+) = 2 oxidized [adrenodoxin] + NADPH [RHEA:42312]
Member: cholesterol monooxygenase (side-chain-cleaving) (EC 1.14.15.6). Genes: CYP11A1 (A0A8C9DX95)
  (20R,22R)-20,22-dihydroxycholesterol + 2 reduced [adrenodoxin] + O2 + 2 H(+) = 4-methylpentanal + pregnenolone + 2 oxidized [adrenodoxin] + 2 H2O [RHEA:34343]
  6 reduced [adrenodoxin] + cholesterol + 3 O2 + 6 H(+) = 4-methylpentanal + pregnenolone + 6 oxidized [adrenodoxin] + 4 H2O [RHEA:35739]
  2 reduced [adrenodoxin] + cholesterol + O2 + 2 H(+) = (22R)-hydroxycholesterol + 2 oxidized [adrenodoxin] + H2O [RHEA:34335]
Member. Genes: STAR (A0A8C9KWQ8)
  cholesterol(in) = cholesterol(out) [RHEA:39747]
Member: adrenodoxin-NADP(+) reductase (EC 1.18.1.6). Genes: FDXR (A0A8C9E9Y5)
  2 reduced [adrenodoxin] + NADP(+) + H(+) = 2 oxidized [adrenodoxin] + NADPH [RHEA:42312]
Member: galactosylceramidase (EC 3.2.1.46); glucosylceramidase (EC 3.2.1.45). Genes: GBA1 (A0A8C9AVS2)
  a beta-D-glucosyl-(1<->1')-N-acylsphing-4-enine + cholesterol = cholesteryl 3-beta-D-glucoside + an N-acylsphing-4-enine [RHEA:58264]
  cholesteryl 3-beta-D-glucoside + H2O = cholesterol + D-glucose [RHEA:11956]
  a beta-D-galactosyl-(1<->1')-N-acylsphing-4-enine + H2O = D-galactose + an N-acylsphing-4-enine [RHEA:14297]
  a beta-D-glucosyl-(1<->1')-N-acylsphing-4-enine + H2O = an N-acylsphing-4-enine + D-glucose [RHEA:13269]
  beta-D-glucosyl-N-(9Z-octadecenoyl)-sphing-4E-enine + cholesterol = N-(9Z-octadecenoyl)-sphing-4-enine + cholesteryl 3-beta-D-glucoside [RHEA:58324]
  a beta-D-galactosyl-(1<->1')-N-acylsphing-4-enine + cholesterol = cholesteryl 3-beta-D-galactoside + an N-acylsphing-4-enine [RHEA:70235]
  1-(beta-D-galactosyl)-N-dodecanoylsphing-4-enine + cholesterol = cholesteryl 3-beta-D-galactoside + N-dodecanoylsphing-4-enine [RHEA:70255]
  beta-D-xylosyl-(1<->1')-N-(9Z-octadecenoyl)-sphing-4-enine + cholesterol = cholesteryl 3-beta-D-xyloside + N-(9Z-octadecenoyl)-sphing-4-enine [RHEA:70251]
  beta-D-glucosyl-N-dodecanoylsphing-4-enine + cholesterol = N-dodecanoylsphing-4-enine + cholesteryl 3-beta-D-glucoside [RHEA:70307]
  a beta-D-xylosyl-(1<->1')-N-acylsphing-4-enine + cholesterol = cholesteryl 3-beta-D-xyloside + an N-acylsphing-4-enine [RHEA:70239]
  beta-D-glucosyl-N-octanoylsphing-4E-enine + cholesterol = N-octanoylsphing-4-enine + cholesteryl 3-beta-D-glucoside [RHEA:70303]
  beta-D-glucosyl-(1<->1')-N-(15Z-tetracosenoyl)-sphing-4-enine + cholesterol = N-(15Z-tetracosenoyl)-sphing-4-enine + cholesteryl 3-beta-D-glucoside [RHEA:70315]
  beta-D-glucosyl-(1<->1)-N-octadecanoylsphing-4-enine + cholesterol = cholesteryl 3-beta-D-glucoside + N-octadecanoylsphing-4-enine [RHEA:70311]
Member: glucosylceramidase (EC 3.2.1.45); galactosylceramidase (EC 3.2.1.46). Genes: GBA1 (A0A8C9DWE1)
  beta-D-glucosyl-N-(9Z-octadecenoyl)-sphing-4E-enine + cholesterol = N-(9Z-octadecenoyl)-sphing-4-enine + cholesteryl 3-beta-D-glucoside [RHEA:58324]
  a beta-D-galactosyl-(1<->1')-N-acylsphing-4-enine + cholesterol = cholesteryl 3-beta-D-galactoside + an N-acylsphing-4-enine [RHEA:70235]
  1-(beta-D-galactosyl)-N-dodecanoylsphing-4-enine + cholesterol = cholesteryl 3-beta-D-galactoside + N-dodecanoylsphing-4-enine [RHEA:70255]
  cholesteryl 3-beta-D-glucoside + H2O = cholesterol + D-glucose [RHEA:11956]
  a beta-D-glucosyl-(1<->1')-N-acylsphing-4-enine + H2O = an N-acylsphing-4-enine + D-glucose [RHEA:13269]
  a beta-D-glucosyl-(1<->1')-N-acylsphing-4-enine + cholesterol = cholesteryl 3-beta-D-glucoside + an N-acylsphing-4-enine [RHEA:58264]
  a beta-D-galactosyl-(1<->1')-N-acylsphing-4-enine + H2O = D-galactose + an N-acylsphing-4-enine [RHEA:14297]
  beta-D-glucosyl-(1<->1)-N-octadecanoylsphing-4-enine + cholesterol = cholesteryl 3-beta-D-glucoside + N-octadecanoylsphing-4-enine [RHEA:70311]
  a beta-D-xylosyl-(1<->1')-N-acylsphing-4-enine + cholesterol = cholesteryl 3-beta-D-xyloside + an N-acylsphing-4-enine [RHEA:70239]
  beta-D-glucosyl-N-octanoylsphing-4E-enine + cholesterol = N-octanoylsphing-4-enine + cholesteryl 3-beta-D-glucoside [RHEA:70303]
  beta-D-glucosyl-(1<->1')-N-(15Z-tetracosenoyl)-sphing-4-enine + cholesterol = N-(15Z-tetracosenoyl)-sphing-4-enine + cholesteryl 3-beta-D-glucoside [RHEA:70315]
  beta-D-xylosyl-(1<->1')-N-(9Z-octadecenoyl)-sphing-4-enine + cholesterol = cholesteryl 3-beta-D-xyloside + N-(9Z-octadecenoyl)-sphing-4-enine [RHEA:70251]
  beta-D-glucosyl-N-dodecanoylsphing-4-enine + cholesterol = N-dodecanoylsphing-4-enine + cholesteryl 3-beta-D-glucoside [RHEA:70307]
